# Lysosome - Cellvibrio sp. PSBB006
KEGG pathway cell04142
Organism: Cellvibrio sp. PSBB006 (Prokaryotes > Bacteria > other Gammaproteobacteria > Cellvibrio)
Projected from a reference pathway through KEGG orthologs, so not all of it need apply to this organism.
Class: Cellular Processes > Transport and catabolism

## Genes
CBR65_15900: beta-glucuronidase [K01195; EC 3.2.1.31]
CBR65_07215: beta-N-acetylhexosaminidase [K12373; EC 3.2.1.52]
CBR65_11735: beta-N-acetylhexosaminidase [K12373; EC 3.2.1.52]
CBR65_17630: beta-N-acetylhexosaminidase [K12373; EC 3.2.1.52]
CBR65_09595: hypothetical protein [K01192; EC 3.2.1.25]
CBR65_07415: hyaluronidase [K01197; EC 3.2.1.35]
